Vigna unguiculata (part 2 of 2)

GT1+GT1 (10): DEO72_LG5g757 [QCD92689.1]; DEO72_LG2g3636 [QCD83292.1]; DEO72_LG2g221 (fragment) [QCD79903.1]; DEO72_LG3g1716 [QCD87182.1]; DEO72_LG1g2778 (fragment) [QCD79139.1]; DEO72_LG7g3223 (fragment) [QCE01923.1]; DEO72_LG10g1012 (fragment) [QCE09789.1]; DEO72_LG6g13 (fragment) [QCD95321.1]; DEO72_LG7g2806 (fragment) [QCE01508.1]; DEO72_LG7g3224 (fragment) [QCE01924.1]
GT2 (48): DEO72_LG4g2767 [QCD91799.1]; DEO72_LG2g4841 [QCD84487.1]; DEO72_LG3g41 [QCD85523.1]; DEO72_LG3g3416 (fragment) [QCD88864.1]; DEO72_LG2g5145 [QCD84787.1]; DEO72_LG4g1786 [QCD90826.1]; DEO72_LG4g588 [QCD89642.1]; DEO72_LG4g2768 (fragment) [QCD91800.1]; DEO72_LG2g4129 [QCD83782.1]; DEO72_LG3g2630 [QCD88090.1]; DEO72_LG2g810 [QCD80489.1]; DEO72_LG3g1910 [QCD87376.1]; DEO72_LG3g1606 (fragment) [QCD87075.1]; DEO72_LG3g3415 [QCD88863.1]; DEO72_LG3g3419 (fragment) [QCD88867.1]; DEO72_LG3g3420 (fragment) [QCD88868.1]; DEO72_LG3g1605 (fragment) [QCD87074.1]; DEO72_LG2g3820 [QCD83476.1]; DEO72_LG2g3932 [QCD83586.1]; DEO72_LG11g3293 [QCE16280.1]; DEO72_LG11g1136 [QCE14138.1]; DEO72_LG1g1769 (fragment) [QCD78139.1]; DEO72_LG1g1771 (fragment) [QCD78141.1]; DEO72_LG11g3157 [QCE16144.1]; DEO72_LG11g1135 [QCE14137.1]; DEO72_LG11g3246 [QCE16233.1]; DEO72_LG1g1773 (fragment) [QCD78143.1]; DEO72_LG11g3451 (fragment) [QCE16435.1]; DEO72_LG1g1768 [QCD78138.1]; DEO72_LG10g758 (fragment) [QCE09538.1]; DEO72_LG9g916 [QCE05907.1]; DEO72_LG9g1755 (fragment) [QCE06741.1]; DEO72_LG11g199 [QCE13206.1]; DEO72_LG6g2724 [QCD98009.1]; DEO72_LG9g2697 [QCE07677.1]; DEO72_LG7g3147 [QCE01847.1]; DEO72_LG10g4144 [QCE12894.1]; DEO72_LG8g3000 [QCE04958.1]; DEO72_LG7g2962 [QCE01663.1]; DEO72_LG6g2982 [QCD98264.1]; DEO72_LG6g143 [QCD95450.1]; DEO72_LG9g3098 [QCE08074.1]; DEO72_LG9g2865 [QCE07845.1]; DEO72_LG5g2615 [QCD94531.1]; DEO72_LG7g2263 [QCE00972.1]; DEO72_LG6g278 [QCD95584.1]; DEO72_LG5g3008 [QCD94918.1]; DEO72_LG6g59 [QCD95367.1]
GT2+GT2 (5): DEO72_LG3g2501 [QCD87961.1]; DEO72_LG1g1772 (fragment) [QCD78142.1]; DEO72_LG10g756 [QCE09536.1]; DEO72_LG7g3146 [QCE01846.1]; DEO72_LG10g755 [QCE09535.1]
GT4 (26): DEO72_LG4g1894 [QCD90933.1]; DEO72_LG2g932 [QCD80610.1]; DEO72_LG2g510 [QCD80190.1]; DEO72_LG2g2143 [QCD81813.1]; DEO72_LG5g471 [QCD92409.1]; DEO72_LG2g4676 [QCD84324.1]; DEO72_LG11g3656 [QCE16638.1]; DEO72_LG1g3233 [QCD79588.1]; DEO72_LG1g1618 [QCD77989.1]; DEO72_LG10g3498 [QCE12257.1]; DEO72_LG10g155 [QCE08937.1]; DEO72_LG10g410 [QCE09191.1]; DEO72_LG9g2798 [QCE07778.1]; DEO72_LG11g283 [QCE13290.1]; DEO72_LG6g46 [QCD95354.1]; DEO72_LG6g2969 [QCD98251.1]; DEO72_LG8g590 [QCE02575.1]; DEO72_LG8g82 [QCE02071.1]; DEO72_LG7g2415 [QCE01122.1]; DEO72_LG10g1326 [QCE10100.1]; DEO72_LG10g3132 [QCE11894.1]; DEO72_LG6g2833 [QCD98116.1]; DEO72_LG11g606 [QCE13611.1]; DEO72_LG10g3131 (fragment) [QCE11893.1]; DEO72_LG10g585 [QCE09366.1]; DEO72_LG8g2139 [QCE04106.1]
GT5 (7): DEO72_LG4g1726 [QCD90766.1]; DEO72_LG5g670 [QCD92603.1]; DEO72_LG2g4254 [QCD83905.1]; DEO72_LG11g2589 [QCE15578.1]; DEO72_LG10g3827 [QCE12581.1]; DEO72_LG9g2542 [QCE07522.1]; DEO72_LG8g502 [QCE02490.1]
GT8 (43): DEO72_LG4g1947 [QCD90985.1]; DEO72_LG2g1615 [QCD81290.1]; DEO72_LG2g164 [QCD79846.1]; DEO72_LG2g2453 [QCD82120.1]; DEO72_LG3g1726 [QCD87192.1]; DEO72_LG2g2050 [QCD81720.1]; DEO72_LG3g2373 [QCD87833.1]; DEO72_LG5g735 [QCD92667.1]; DEO72_LG4g2529 [QCD91563.1]; DEO72_LG2g230 [QCD79912.1]; DEO72_LG2g1110 [QCD80787.1]; DEO72_LG2g5174 [QCD84816.1]; DEO72_LG11g2261 [QCE15252.1]; DEO72_LG1g1370 (fragment) [QCD77743.1]; DEO72_LG1g2071 [QCD78438.1]; DEO72_LG11g3602 [QCE16585.1]; DEO72_LG11g3553 (fragment) [QCE16536.1]; DEO72_LG1g1240 [QCD77614.1]; DEO72_LG1g955 [QCD77332.1]; DEO72_LG11g3969 [QCE16950.1]; DEO72_LG11g1122 [QCE14124.1]; DEO72_LG5g1935 [QCD93859.1]; DEO72_LG10g1040 [QCE09817.1]; DEO72_LG6g2983 [QCD98265.1]; DEO72_LG6g2411 [QCD97700.1]; DEO72_LG10g3443 [QCE12202.1]; DEO72_LG9g1913 [QCE06899.1]; DEO72_LG10g3410 [QCE12169.1]; DEO72_LG7g177 [QCD98899.1]; DEO72_LG10g854 [QCE09633.1]; DEO72_LG7g3186 [QCE01886.1]; DEO72_LG7g238 [QCD98960.1]; DEO72_LG8g872 [QCE02857.1]; DEO72_LG9g2259 [QCE07242.1]; DEO72_LG7g1230 [QCD99943.1]; DEO72_LG6g3030 [QCD98310.1]; DEO72_LG5g3064 [QCD94974.1]; DEO72_LG9g1296 [QCE06285.1]; DEO72_LG7g2980 [QCE01681.1]; DEO72_LG10g3876 [QCE12629.1]; DEO72_LG6g3123 [QCD98402.1]; DEO72_LG9g1644 [QCE06630.1]; DEO72_LG9g2467 [QCE07447.1]
GT8+GT8 (1): DEO72_LG10g2707 [QCE11474.1]
GT10 (3): DEO72_LG2g3567 [QCD83224.1]; DEO72_LG2g3568 (fragment) [QCD83225.1]; DEO72_LG9g3033 [QCE08009.1]
GT13 (1): DEO72_LG11g3970 (fragment) [QCE16951.1]
GT14 (17): DEO72_LG3g1073 (fragment) [QCD86550.1]; DEO72_LG5g1092 [QCD93021.1]; DEO72_LG4g580 (fragment) [QCD89634.1]; DEO72_LG5g615 [QCD92549.1]; DEO72_LG4g581 (fragment) [QCD89635.1]; DEO72_LG2g1001 [QCD80679.1]; DEO72_LG3g1091 [QCD86567.1]; DEO72_LG3g2367 [QCD87827.1]; DEO72_LG11g1049 [QCE14051.1]; DEO72_LG10g1168 [QCE09945.1]; DEO72_LG8g2528 [QCE04492.1]; DEO72_LG7g732 (fragment) [QCD99451.1]; DEO72_LG6g1919 [QCD97209.1]; DEO72_LG7g2277 [QCE00986.1]; DEO72_LG10g3790 [QCE12545.1]; DEO72_LG9g3558 [QCE08529.1]; DEO72_LG9g580 [QCE05576.1]
GT16 (1): DEO72_LG9g567 [QCE05563.1]
GT17 (5): DEO72_LG2g5018 [QCD84663.1]; DEO72_LG2g5019 [QCD84664.1]; DEO72_LG2g956 [QCD80634.1]; DEO72_LG5g3387 [QCD95293.1]; DEO72_LG11g145 [QCE13152.1]
GT19 (1): DEO72_LG4g755 [QCD89805.1]
GT20 (10): DEO72_LG3g557 [QCD86036.1]; DEO72_LG3g1146 [QCD86622.1]; DEO72_LG3g2176 [QCD87638.1]; DEO72_LG2g2590 [QCD82255.1]; DEO72_LG2g765 [QCD80444.1]; DEO72_LG4g466 [QCD89520.1]; DEO72_LG2g4882 [QCD84527.1]; DEO72_LG4g1574 [QCD90617.1]; DEO72_LG9g3612 [QCE08583.1]; DEO72_LG10g1432 [QCE10205.1]
GT21 (2): DEO72_LG2g5594 [QCD85234.1]; DEO72_LG5g84 [QCD92027.1]
GT22 (4): DEO72_LG2g774 [QCD80453.1]; DEO72_LG2g775 (fragment) [QCD80454.1]; DEO72_LG8g2887 [QCE04846.1]; DEO72_LG10g1293 [QCE10067.1]
GT24 (1): DEO72_LG1g75 [QCD76456.1]
GT28 (4): DEO72_LG4g1257 (fragment) [QCD90302.1]; DEO72_LG2g918 [QCD80596.1]; DEO72_LG2g5764 [QCD85404.1]; DEO72_LG7g517 [QCD99236.1]
GT29 (3): DEO72_LG2g5781 [QCD85421.1]; DEO72_LG3g2591 [QCD88051.1]; DEO72_LG6g1624 [QCD96914.1]
GT30 (1): DEO72_LG9g910 [QCE05901.1]
GT31 (35): DEO72_LG4g1483 [QCD90527.1]; DEO72_LG4g1387 [QCD90432.1]; DEO72_LG3g675 (fragment) [QCD86154.1]; DEO72_LG2g1233 [QCD80910.1]; DEO72_LG3g3583 [QCD89028.1]; DEO72_LG2g56 [QCD79741.1]; DEO72_LG2g716 [QCD80395.1]; DEO72_LG4g2672 [QCD91705.1]; DEO72_LG2g428 [QCD80109.1]; DEO72_LG2g5423 [QCD85064.1]; DEO72_LG4g2642 [QCD91675.1]; DEO72_LG2g3792 [QCD83448.1]; DEO72_LG2g3018 [QCD82678.1]; DEO72_LG3g2474 [QCD87934.1]; DEO72_LG4g2741 [QCD91773.1]; DEO72_LG11g1448 (fragment) [QCE14448.1]; DEO72_LG1g576 [QCD76954.1]; DEO72_LG11g2840 [QCE15828.1]; DEO72_LG11g2655 (fragment) [QCE15643.1]; DEO72_LG11g1447 (fragment) [QCE14447.1]; DEO72_LG11g857 (fragment) [QCE13859.1]; DEO72_LG8g715 [QCE02700.1]; DEO72_LG6g1046 (fragment) [QCD96344.1]; DEO72_LG7g1688 [QCE00398.1]; DEO72_LG10g506 [QCE09287.1]; DEO72_LG10g1274 [QCE10048.1]; DEO72_LG10g770 [QCE09549.1]; DEO72_LG11g856 [QCE13858.1]; DEO72_LG9g1719 (fragment) [QCE06705.1]; DEO72_LG7g637 (fragment) [QCD99356.1]; DEO72_LG6g3236 (fragment) [QCD98514.1]; DEO72_LG10g3003 [QCE11766.1]; DEO72_LG10g3597 [QCE12355.1]; DEO72_LG5g2849 [QCD94763.1]; DEO72_LG8g506 [QCE02494.1]
GT31+GT31 (2): DEO72_LG3g2439 [QCD87899.1]; DEO72_LG10g793 [QCE09572.1]
GT32 (4): DEO72_LG1g353 [QCD76732.1]; DEO72_LG11g1340 [QCE14341.1]; DEO72_LG8g1763 [QCE03738.1]; DEO72_LG10g2908 [QCE11672.1]
GT33 (1): DEO72_LG10g1810 (fragment) [QCE10580.1]
GT34 (4): DEO72_LG2g1170 [QCD80847.1]; DEO72_LG4g2387 [QCD91422.1]; DEO72_LG11g258 [QCE13265.1]; DEO72_LG6g2939 [QCD98221.1]
GT35 (4): DEO72_LG5g739 [QCD92671.1]; DEO72_LG2g2912 [QCD82572.1]; DEO72_LG1g1669 [QCD78040.1]; DEO72_LG1g412 [QCD76791.1]
GT37 (4): DEO72_LG2g1177 [QCD80854.1]; DEO72_LG11g903 [QCE13905.1]; DEO72_LG10g40 (fragment) [QCE08822.1]; DEO72_LG8g235 [QCE02224.1]
GT41 (2): DEO72_LG9g2505 [QCE07485.1]; DEO72_LG6g2797 [QCD98081.1]
GT43 (5): DEO72_LG4g2322 [QCD91357.1]; DEO72_LG2g1805 [QCD81478.1]; DEO72_LG11g3018 [QCE16005.1]; DEO72_LG11g3096 [QCE16083.1]; DEO72_LG6g2606 [QCD97893.1]
GT47 (42): DEO72_LG4g148 [QCD89208.1]; DEO72_LG2g1637 [QCD81312.1]; DEO72_LG3g1739 (fragment) [QCD87205.1]; DEO72_LG3g2672 [QCD88131.1]; DEO72_LG4g2622 [QCD91655.1]; DEO72_LG4g1691 (fragment) [QCD90731.1]; DEO72_LG4g1692 [QCD90732.1]; DEO72_LG2g297 [QCD79979.1]; DEO72_LG3g3422 [QCD88870.1]; DEO72_LG2g3248 [QCD82906.1]; DEO72_LG2g1191 [QCD80868.1]; DEO72_LG2g5305 [QCD84947.1]; DEO72_LG2g5614 [QCD85254.1]; DEO72_LG2g3867 [QCD83521.1]; DEO72_LG11g3080 [QCE16067.1]; DEO72_LG11g2078 [QCE15070.1]; DEO72_LG11g932 [QCE13934.1]; DEO72_LG11g1999 [QCE14991.1]; DEO72_LG1g215 [QCD76594.1]; DEO72_LG11g3081 [QCE16068.1]; DEO72_LG10g3585 [QCE12343.1]; DEO72_LG6g2065 [QCD97355.1]; DEO72_LG6g2499 [QCD97786.1]; DEO72_LG8g250 (fragment) [QCE02239.1]; DEO72_LG11g45 [QCE13053.1]; DEO72_LG6g1901 [QCD97191.1]; DEO72_LG9g3303 (fragment) [QCE08275.1]; DEO72_LG7g984 [QCD99700.1]; DEO72_LG7g1324 [QCE00038.1]; DEO72_LG5g1721 (fragment) [QCD93645.1]; DEO72_LG7g2559 [QCE01264.1]; DEO72_LG9g3041 [QCE08017.1]; DEO72_LG5g1722 [QCD93646.1]; DEO72_LG10g4070 [QCE12820.1]; DEO72_LG8g1922 (fragment) [QCE03892.1]; DEO72_LG9g1804 [QCE06790.1]; DEO72_LG9g890 [QCE05882.1]; DEO72_LG7g641 [QCD99360.1]; DEO72_LG8g251 (fragment) [QCE02240.1]; DEO72_LG6g2711 [QCD97996.1]; DEO72_LG9g245 [QCE05242.1]; DEO72_LG10g601 [QCE09382.1]
GT47+GT47 (1): DEO72_LG5g101 [QCD92044.1]
GT47+GT47+GT47 (1): DEO72_LG2g934 [QCD80612.1]
GT48 (15): DEO72_LG2g5190 [QCD84832.1]; DEO72_LG3g3336 (fragment) [QCD88785.1]; DEO72_LG3g2293 [QCD87753.1]; DEO72_LG11g2856 (fragment) [QCE15844.1]; DEO72_LG11g2225 [QCE15216.1]; DEO72_LG11g1949 [QCE14943.1]; DEO72_LG1g377 [QCD76756.1]; DEO72_LG1g3235 [QCD79590.1]; DEO72_LG10g894 [QCE09672.1]; DEO72_LG10g1778 [QCE10548.1]; DEO72_LG6g600 [QCD95903.1]; DEO72_LG9g712 [QCE05707.1]; DEO72_LG10g4234 [QCE12983.1]; DEO72_LG9g710 [QCE05705.1]; DEO72_LG8g1885 (fragment) [QCE03856.1]
GT50 (1): DEO72_LG6g787 [QCD96085.1]
GT57 (2): DEO72_LG5g2037 [QCD93960.1]; DEO72_LG9g961 (fragment) [QCE05952.1]
GT58 (1): DEO72_LG6g2937 [QCD98219.1]
GT59 (1): DEO72_LG10g2940 [QCE11704.1]
GT61 (5): DEO72_LG4g1315 [QCD90360.1]; DEO72_LG2g5773 [QCD85413.1]; DEO72_LG4g1314 [QCD90359.1]; DEO72_LG1g1872 [QCD78240.1]; DEO72_LG6g2109 [QCD97399.1]
GT64 (9): DEO72_LG2g4238 (fragment) [QCD83890.1]; DEO72_LG2g4985 [QCD84630.1]; DEO72_LG1g3027 (fragment) [QCD79388.1]; DEO72_LG5g3207 [QCD95114.1]; DEO72_LG6g1799 (fragment) [QCD97089.1]; DEO72_LG10g1773 (fragment) [QCE10543.1]; DEO72_LG8g2395 (fragment) [QCE04359.1]; DEO72_LG7g2611 [QCE01315.1]; DEO72_LG9g2854 [QCE07834.1]
GT66 (2): DEO72_LG5g571 [QCD92505.1]; DEO72_LG5g97 [QCD92040.1]
GT75 (6): DEO72_LG5g552 [QCD92488.1]; DEO72_LG4g1093 [QCD90139.1]; DEO72_LG11g1118 [QCE14120.1]; DEO72_LG9g273 [QCE05270.1]; DEO72_LG10g3745 [QCE12500.1]; DEO72_LG10g3972 [QCE12723.1]
GT76 (1): DEO72_LG2g3235 [QCD82893.1]
GT77 (12): DEO72_LG2g2162 (fragment) [QCD81832.1]; DEO72_LG5g501 [QCD92438.1]; DEO72_LG2g2163 [QCD81833.1]; DEO72_LG2g2350 [QCD82017.1]; DEO72_LG3g3076 [QCD88527.1]; DEO72_LG4g2230 [QCD91265.1]; DEO72_LG4g101 [QCD89162.1]; DEO72_LG6g1358 [QCD96651.1]; DEO72_LG8g2859 [QCE04818.1]; DEO72_LG7g165 [QCD98887.1]; DEO72_LG8g2861 [QCE04820.1]; DEO72_LG9g3720 [QCE08691.1]
GT77+GT77 (3): DEO72_LG2g4128 (fragment) [QCD83781.1]; DEO72_LG5g472 [QCD92410.1]; DEO72_LG5g502 (fragment) [QCD92439.1]
GT95 (4): DEO72_LG3g151 [QCD85632.1]; DEO72_LG1g2495 [QCD78859.1]; DEO72_LG7g594 [QCD99313.1]; DEO72_LG7g2881 [QCE01582.1]
GT96+GT96 (2): DEO72_LG3g1737 [QCD87203.1]; DEO72_LG5g1612 [QCD93537.1]
GT106 (35): DEO72_LG2g3281 [QCD82939.1]; DEO72_LG2g79 [QCD79764.1]; DEO72_LG2g1626 [QCD81301.1]; DEO72_LG4g1663 [QCD90706.1]; DEO72_LG2g2890 (fragment) [QCD82550.1]; DEO72_LG4g1145 [QCD90190.1]; DEO72_LG3g15 [QCD85498.1]; DEO72_LG2g2120 (fragment) [QCD81790.1]; DEO72_LG4g1350 [QCD90395.1]; DEO72_LG4g2516 [QCD91550.1]; DEO72_LG5g1248 [QCD93176.1]; DEO72_LG2g554 [QCD80233.1]; DEO72_LG11g2502 [QCE15491.1]; DEO72_LG11g2217 (fragment) [QCE15208.1]; DEO72_LG11g1131 [QCE14133.1]; DEO72_LG11g2964 [QCE15951.1]; DEO72_LG1g492 [QCD76871.1]; DEO72_LG11g2218 [QCE15209.1]; DEO72_LG11g3768 [QCE16749.1]; DEO72_LG8g2250 [QCE04216.1]; DEO72_LG10g4002 [QCE12752.1]; DEO72_LG6g568 [QCD95871.1]; DEO72_LG9g3284 [QCE08256.1]; DEO72_LG7g1930 [QCE00640.1]; DEO72_LG7g1661 [QCE00371.1]; DEO72_LG10g15 [QCE08798.1]; DEO72_LG7g3215 [QCE01915.1]; DEO72_LG11g563 [QCE13569.1]; DEO72_LG5g1908 [QCD93832.1]; DEO72_LG6g67 (fragment) [QCD95375.1]; DEO72_LG10g4004 [QCE12754.1]; DEO72_LG11g138 [QCE13145.1]; DEO72_LG7g2592 [QCE01296.1]; DEO72_LG7g2269 [QCE00978.1]; DEO72_LG8g117 [QCE02106.1]
GT116 (9): DEO72_LG9g3017 [QCE07993.1]; DEO72_LG2g4712 [QCD84360.1]; DEO72_LG1g383 [QCD76762.1]; DEO72_LG10g1162 [QCE09939.1]; DEO72_LG2g2822 [QCD82483.1]; DEO72_LG2g4801 [QCD84447.1]; DEO72_LG7g184 [QCD98906.1]; DEO72_LG2g4193 [QCD83846.1]; DEO72_LG1g604 [QCD76982.1]
GTnc (7): DEO72_LG2g3002 [QCD82662.1]; DEO72_LG4g1498 [QCD90542.1]; DEO72_LG3g2646 [QCD88106.1]; DEO72_LG11g3781 [QCE16762.1]; DEO72_LG9g2828 [QCE07808.1]; DEO72_LG10g738 [QCE09518.1]; DEO72_LG9g371 [QCE05368.1]
PL1 (26): DEO72_LG3g2284 [QCD87744.1]; DEO72_LG5g633 [QCD92566.1]; DEO72_LG2g4464 [QCD84114.1]; DEO72_LG2g74 [QCD79759.1]; DEO72_LG2g1307 [QCD80983.1]; DEO72_LG4g1450 [QCD90494.1]; DEO72_LG2g3063 [QCD82723.1]; DEO72_LG2g2815 (fragment) [QCD82476.1]; DEO72_LG5g635 [QCD92568.1]; DEO72_LG5g632 [QCD92565.1]; DEO72_LG2g2796 (fragment) [QCD82458.1]; DEO72_LG1g783 [QCD77161.1]; DEO72_LG11g1909 [QCE14903.1]; DEO72_LG1g782 [QCD77160.1]; DEO72_LG9g2035 [QCE07020.1]; DEO72_LG10g2864 [QCE11629.1]; DEO72_LG9g757 [QCE05751.1]; DEO72_LG5g1643 [QCD93568.1]; DEO72_LG6g2667 [QCD97953.1]; DEO72_LG5g2773 (fragment) [QCD94688.1]; DEO72_LG7g1388 [QCE00102.1]; DEO72_LG10g3798 [QCE12553.1]; DEO72_LG9g585 [QCE05581.1]; DEO72_LG9g3683 [QCE08654.1]; DEO72_LG5g2771 (fragment) [QCD94686.1]; DEO72_LG5g2778 (fragment) [QCD94693.1]
PL1+PL1 (3): DEO72_LG4g1945 (fragment) [QCD90983.1]; DEO72_LG11g129 (fragment) [QCE13136.1]; DEO72_LG11g875 (fragment) [QCE13877.1]
PL4 (3): DEO72_LG2g2297 (fragment) [QCD81965.1]; DEO72_LG2g2292 [QCD81960.1]; DEO72_LG7g2041 [QCE00751.1]
PL4+PL4+PL4 (2): DEO72_LG4g1698 [QCD90738.1]; DEO72_LG11g2994 [QCE15981.1]
CE8 (55): DEO72_LG2g5175 [QCD84817.1]; DEO72_LG2g321 (fragment) [QCD80003.1]; DEO72_LG2g5588 [QCD85228.1]; DEO72_LG3g305 [QCD85784.1]; DEO72_LG2g5699 [QCD85339.1]; DEO72_LG3g3572 [QCD89018.1]; DEO72_LG4g2528 [QCD91562.1]; DEO72_LG3g304 [QCD85783.1]; DEO72_LG2g500 (fragment) [QCD80180.1]; DEO72_LG2g5702 [QCD85342.1]; DEO72_LG4g1219 [QCD90264.1]; DEO72_LG4g1206 [QCD90251.1]; DEO72_LG4g1212 [QCD90257.1]; DEO72_LG2g514 [QCD80193.1]; DEO72_LG2g1616 [QCD81291.1]; DEO72_LG4g2848 [QCD91879.1]; DEO72_LG5g74 [QCD92017.1]; DEO72_LG4g1213 [QCD90258.1]; DEO72_LG1g1416 [QCD77788.1]; DEO72_LG11g2599 [QCE15588.1]; DEO72_LG11g2260 [QCE15251.1]; DEO72_LG1g1419 [QCD77791.1]; DEO72_LG11g2178 (fragment) [QCE15169.1]; DEO72_LG11g2185 (fragment) [QCE15176.1]; DEO72_LG1g1095 [QCD77470.1]; DEO72_LG1g1417 [QCD77789.1]; DEO72_LG1g1418 [QCD77790.1]; DEO72_LG9g2169 [QCE07153.1]; DEO72_LG6g159 [QCD95466.1]; DEO72_LG9g2139 [QCE07123.1]; DEO72_LG9g1626 [QCE06612.1]; DEO72_LG10g21 [QCE08803.1]; DEO72_LG11g282 [QCE13289.1]; DEO72_LG11g619 [QCE13624.1]; DEO72_LG11g617 [QCE13622.1]; DEO72_LG9g2274 [QCE07257.1]; DEO72_LG6g2205 [QCD97495.1]; DEO72_LG11g618 [QCE13623.1]; DEO72_LG6g2694 [QCD97980.1]; DEO72_LG6g3054 [QCD98334.1]; DEO72_LG6g3051 [QCD98331.1]; DEO72_LG6g2967 [QCD98249.1]; DEO72_LG8g289 (fragment) [QCE02278.1]; DEO72_LG9g2167 [QCE07151.1]; DEO72_LG5g2399 (fragment) [QCD94316.1]; DEO72_LG7g2185 (fragment) [QCE00894.1]; DEO72_LG11g388 [QCE13395.1]; DEO72_LG11g620 [QCE13625.1]; DEO72_LG7g1436 [QCE00149.1]; DEO72_LG8g974 [QCE02957.1]; DEO72_LG6g2966 [QCD98248.1]; DEO72_LG10g896 [QCE09674.1]; DEO72_LG10g3855 [QCE12608.1]; DEO72_LG9g2166 [QCE07150.1]; DEO72_LG6g158 [QCD95465.1]
CE8+CE8 (13): DEO72_LG4g2849 [QCD91880.1]; DEO72_LG2g499 [QCD80179.1]; DEO72_LG4g405 [QCD89461.1]; DEO72_LG7g3061 (fragment) [QCE01761.1]; DEO72_LG9g2325 [QCE07306.1]; DEO72_LG8g459 [QCE02447.1]; DEO72_LG6g2965 [QCD98247.1]; DEO72_LG6g115 [QCD95422.1]; DEO72_LG11g623 [QCE13628.1]; DEO72_LG7g3130 (fragment) [QCE01830.1]; DEO72_LG7g3062 (fragment) [QCE01762.1]; DEO72_LG9g1625 [QCE06611.1]; DEO72_LG6g3052 (fragment) [QCD98332.1]
CE8+CE8+CE8 (1): DEO72_LG8g976 [QCE02959.1]
CE11 (1): DEO72_LG4g515 [QCD89569.1]
CE13 (12): DEO72_LG2g2149 [QCD81819.1]; DEO72_LG4g1900 [QCD90939.1]; DEO72_LG2g481 [QCD80162.1]; DEO72_LG2g2146 [QCD81816.1]; DEO72_LG2g2148 (fragment) [QCD81818.1]; DEO72_LG9g2224 [QCE07207.1]; DEO72_LG6g3097 [QCD98377.1]; DEO72_LG6g1425 (fragment) [QCD96717.1]; DEO72_LG6g3073 [QCD98353.1]; DEO72_LG10g2939 [QCE11703.1]; DEO72_LG9g2200 [QCE07183.1]; DEO72_LG9g3215 (fragment) [QCE08188.1]
AA1 (29): DEO72_LG4g2000 [QCD91037.1]; DEO72_LG3g2918 [QCD88373.1]; DEO72_LG4g2001 (fragment) [QCD91038.1]; DEO72_LG1g1651 [QCD78022.1]; DEO72_LG1g1476 (fragment) [QCD77848.1]; DEO72_LG10g2512 [QCE11279.1]; DEO72_LG7g2156 [QCE00865.1]; DEO72_LG5g2507 [QCD94423.1]; DEO72_LG7g2293 [QCE01002.1]; DEO72_LG10g3084 (fragment) [QCE11846.1]; DEO72_LG10g426 [QCE09207.1]; DEO72_LG7g2599 [QCE01303.1]; DEO72_LG8g2118 (fragment) [QCE04085.1]; DEO72_LG10g3129 [QCE11891.1]; DEO72_LG10g2983 [QCE11747.1]; DEO72_LG10g3079 (fragment) [QCE11841.1]; DEO72_LG7g2820 (fragment) [QCE01522.1]; DEO72_LG10g3078 [QCE11840.1]; DEO72_LG8g2234 [QCE04201.1]; DEO72_LG5g2491 [QCD94408.1]; DEO72_LG7g2821 [QCE01523.1]; DEO72_LG7g2678 [QCE01381.1]; DEO72_LG6g3437 [QCD98715.1]; DEO72_LG10g2901 [QCE11665.1]; DEO72_LG10g2946 [QCE11710.1]; DEO72_LG9g3050 [QCE08026.1]; DEO72_LG10g2985 [QCE11749.1]; DEO72_LG11g13 (fragment) [QCE13022.1]; DEO72_LG8g568 [QCE02553.1]
AA1+AA1 (3): DEO72_LG11g1302 (fragment) [QCE14303.1]; DEO72_LG10g2945 [QCE11709.1]; DEO72_LG8g2233 (fragment) [QCE04200.1]
AA5 (8): DEO72_LG5g110 [QCD92053.1]; DEO72_LG4g1459 [QCD90503.1]; DEO72_LG2g5625 [QCD85265.1]; DEO72_LG11g3688 [QCE16669.1]; DEO72_LG11g3687 [QCE16668.1]; DEO72_LG6g1514 (fragment) [QCD96804.1]; DEO72_LG7g95 [QCD98818.1]; DEO72_LG8g2465 [QCE04429.1]
AA5+AA5+AA5 (1): DEO72_LG1g1310 (fragment) [QCD77683.1]
AA6 (8): DEO72_LG3g3074 [QCD88525.1]; DEO72_LG4g1960 [QCD90998.1]; DEO72_LG2g4610 [QCD84259.1]; DEO72_LG3g1640 [QCD87108.1]; DEO72_LG1g282 [QCD76661.1]; DEO72_LG1g281 [QCD76660.1]; DEO72_LG10g1066 (fragment) [QCE09843.1]; DEO72_LG7g2168 [QCE00877.1]
AAnc (3): DEO72_LG2g5083 [QCD84728.1]; DEO72_LG1g2745 (fragment) [QCD79106.1]; DEO72_LG7g2819 [QCE01521.1]
CBM18 (1): DEO72_LG1g1260 [QCD77634.1]
CBM18+GH19 (4): DEO72_LG2g2469 [QCD82135.1]; DEO72_LG2g2472 [QCD82138.1]; DEO72_LG11g3961 [QCE16942.1]; DEO72_LG3g771 [QCD86250.1]
CBM18+GH19+CBM18 (1): DEO72_LG2g2470 [QCD82136.1]
CBM20 (4): DEO72_LG4g173 (fragment) [QCD89231.1]; DEO72_LG10g3141 [QCE11903.1]; DEO72_LG9g669 [QCE05664.1]; DEO72_LG8g1747 [QCE03722.1]
CBM20+CBM20+GH77 (1): DEO72_LG6g1804 [QCD97094.1]
CBM43 (21): DEO72_LG2g3952 [QCD83606.1]; DEO72_LG2g1140 [QCD80817.1]; DEO72_LG2g2971 [QCD82631.1]; DEO72_LG2g4246 [QCD83897.1]; DEO72_LG4g1038 [QCD90084.1]; DEO72_LG2g120 [QCD79802.1]; DEO72_LG2g4895 [QCD84540.1]; DEO72_LG3g765 [QCD86244.1]; DEO72_LG4g1037 [QCD90083.1]; DEO72_LG2g4983 [QCD84628.1]; DEO72_LG1g2849 [QCD79210.1]; DEO72_LG1g3244 [QCD79599.1]; DEO72_LG10g1863 [QCE10632.1]; DEO72_LG9g2247 [QCE07230.1]; DEO72_LG7g3270 [QCE01969.1]; DEO72_LG6g892 [QCD96190.1]; DEO72_LG7g3271 [QCE01970.1]; DEO72_LG11g701 [QCE13705.1]; DEO72_LG6g3110 [QCD98390.1]; DEO72_LG11g25 [QCE13033.1]; DEO72_LG10g947 [QCE09724.1]
CBM43+CBM43 (2): DEO72_LG11g987 [QCE13989.1]; DEO72_LG7g2970 [QCE01671.1]
CBM45 (1): DEO72_LG3g1258 (fragment) [QCD86732.1]
CBM45+CBM45 (1): DEO72_LG2g2654 [QCD82319.1]
CBM45+CBM45+GH13 (2): DEO72_LG4g1451 [QCD90495.1]; DEO72_LG2g3061 [QCD82721.1]
CBM48 (4): DEO72_LG6g3192 [QCD98471.1]; DEO72_LG9g2849 [QCE07829.1]; DEO72_LG9g1004 [QCE05995.1]; DEO72_LG10g2028 [QCE10796.1]
CBM48+GH13 (6): DEO72_LG2g5541 [QCD85182.1]; DEO72_LG5g1244 [QCD93172.1]; DEO72_LG11g3775 [QCE16756.1]; DEO72_LG6g2371 [QCD97660.1]; DEO72_LG6g2749 [QCD98034.1]; DEO72_LG9g2811 [QCE07791.1]
CBM50 (8): DEO72_LG4g1944 [QCD90982.1]; DEO72_LG3g3311 [QCD88761.1]; DEO72_LG4g188 [QCD89245.1]; DEO72_LG5g570 [QCD92504.1]; DEO72_LG9g13 [QCE05013.1]; DEO72_LG7g2763 [QCE01466.1]; DEO72_LG10g221 (fragment) [QCE09002.1]; DEO72_LG6g1382 [QCD96675.1]
CBM50+CBM50 (1): DEO72_LG2g4131 [QCD83784.1]
CBM53+CBM53+CBM53+GT5 (1): DEO72_LG1g755 [QCD77133.1]
CBM95+GT92 (2): DEO72_LG2g1737 [QCD81412.1]; DEO72_LG11g224 [QCE13231.1]
CBMnc (13): DEO72_LG3g2868 [QCD88324.1]; DEO72_LG4g1112 (fragment) [QCD90157.1]; DEO72_LG2g4870 [QCD84515.1]; DEO72_LG3g573 [QCD86052.1]; DEO72_LG1g535 [QCD76914.1]; DEO72_LG9g2280 [QCE07263.1]; DEO72_LG7g2988 [QCE01689.1]; DEO72_LG10g1395 [QCE10169.1]; DEO72_LG10g749 (fragment) [QCE09529.1]; DEO72_LG10g1389 [QCE10163.1]; DEO72_LG7g2143 [QCE00852.1]; DEO72_LG10g1387 [QCE10161.1]; DEO72_LG10g1384 [QCE10158.1]
CBMnc+CBMnc (6): DEO72_LG2g4739 [QCD84387.1]; DEO72_LG4g1188 [QCD90233.1]; DEO72_LG1g402 [QCD76781.1]; DEO72_LG10g3351 [QCE12110.1]; DEO72_LG10g1403 (fragment) [QCE10177.1]; DEO72_LG9g2896 [QCE07875.1]
CBMnc+CBMnc+CBMnc+CBMnc+GH10 (1): DEO72_LG11g3440 (fragment) [QCE16425.1]
CBMnc+CBMnc+CBMnc+GH10 (1): DEO72_LG7g360 [QCD99080.1]
CBMnc+GH10 (3): DEO72_LG3g3271 [QCD88721.1]; DEO72_LG11g3920 [QCE16901.1]; DEO72_LG9g3469 [QCE08440.1]